IMP biosynthesis via salvage pathway in Desulfoluna butyratoxydans

Class: Purine metabolism. Proteins placed by automatic annotation (unreviewed entries).

Sub-pathway: IMP from hypoxanthine
Step 1 of 1: hypoxanthine phosphoribosyltransferase (EC 2.4.2.8). Genes: MSL71_11690 (A0A4U8YJM5)
  IMP + diphosphate = hypoxanthine + 5-phospho-alpha-D-ribose 1-diphosphate [RHEA:17973]
  GMP + diphosphate = guanine + 5-phospho-alpha-D-ribose 1-diphosphate [RHEA:25424]
